Ubiquinone biosynthesis in Ammonifex degensii KC4

Genome GCF_000024605.1 (Clostridia); 5 of 9 orthologous groups present.

- UbiA, 4-hydroxybenzoate polyprenyltransferase (COG0382; EC 2.5.1.39): ADEG_RS05380 (WP_041458820.1, 299 aa), ADEG_RS07320 (WP_015739425.1, 294 aa)
- UbiD, 3-polyprenyl-4-hydroxybenzoate decarboxylase catalytic subunit (COG0043; EC 4.1.1.98): ADEG_RS07325 (WP_015739426.1, 479 aa)
- UbiX, 3-polyprenyl-4-hydroxybenzoate decarboxylase partner subunit (COG0163; EC 2.5.1.129): ADEG_RS00685 (WP_015738190.1, 188 aa)
- AarF, Probable protein kinase of UbiI (COG0661): ADEG_RS01220 (WP_015738287.1, 544 aa)
- UbiG, 2-polyprenyl-6-hydroxyphenol methylase (COG2227; EC 2.1.1.222): ADEG_RS05690 (WP_083774262.1, 243 aa), ADEG_RS09675 (WP_015739873.1, 299 aa), ADEG_RS11095 (WP_015738304.1, 1340 aa)
Not found in this genome: UbiC (COG3161), UbiH (COG0654), COQ7 (COG2941), COQ4 (COG5031)
